# Protein homeostasis > ubiquitin-proteasome system > 26S proteasome > 20S core particle > beta-type components > component beta type-1

Organism: Ceratophyllum demersum
Source: MapMan bin assignment (PLAZA 5.0)

Genes assigned to this bin (2):
- CDE02G1188
- CDE04G3274

Identifier: 19.2.5.1.2.1
Parent bin: Protein homeostasis > ubiquitin-proteasome system > 26S proteasome > 20S core particle > beta-type components
